Organism: Colwellia psychrerythraea. Proteins placed by automatic annotation (unreviewed entries).

Sub-pathway: (S)-tetrahydrodipicolinate from L-aspartate
Step 1 of 4: aspartate kinase (EC 2.7.2.4). Genes: ND2E_4354 (A0A099KBD8)
  L-aspartate + ATP = 4-phospho-L-aspartate + ADP [RHEA:23776]
Step 1 of 4: aspartate kinase (EC 2.7.2.4); homoserine dehydrogenase (EC 1.1.1.3). Genes: ND2E_4037 (A0A099KER9), ND2E_1218 (A0A099KXU3)
  L-aspartate + ATP = 4-phospho-L-aspartate + ADP [RHEA:23776]
  L-homoserine + NAD(+) = L-aspartate 4-semialdehyde + NADH + H(+) [RHEA:15757]
  L-homoserine + NADP(+) = L-aspartate 4-semialdehyde + NADPH + H(+) [RHEA:15761]
Step 2 of 4: aspartate-semialdehyde dehydrogenase (EC 1.2.1.11). Genes: asd (ND2E_2656, A0A099KSL5)
  L-aspartate 4-semialdehyde + phosphate + NADP(+) = 4-phospho-L-aspartate + NADPH + H(+) [RHEA:24284]
Step 3 of 4: 4-hydroxy-tetrahydrodipicolinate synthase (EC 4.3.3.7). Genes: ND2E_2569 (A0A099KU03)
  L-aspartate 4-semialdehyde + pyruvate = (2S,4S)-4-hydroxy-2,3,4,5-tetrahydrodipicolinate + H2O + H(+) [RHEA:34171]
Step 4 of 4: 4-hydroxy-tetrahydrodipicolinate reductase (EC 1.17.1.8). Genes: dapB (ND2E_0084, A0A099KK91)
  (S)-2,3,4,5-tetrahydrodipicolinate + NAD(+) + H2O = (2S,4S)-4-hydroxy-2,3,4,5-tetrahydrodipicolinate + NADH + H(+) [RHEA:35323]
  (S)-2,3,4,5-tetrahydrodipicolinate + NADP(+) + H2O = (2S,4S)-4-hydroxy-2,3,4,5-tetrahydrodipicolinate + NADPH + H(+) [RHEA:35331]

Sub-pathway: LL-2,6-diaminopimelate from (S)-tetrahydrodipicolinate (succinylase route)
Step 1 of 3: 2,3,4,5-tetrahydropyridine-2,6-dicarboxylate N-succinyltransferase (EC 2.3.1.117). Genes: dapD (ND2E_3204, A0A099KKK6)
  (S)-2,3,4,5-tetrahydrodipicolinate + succinyl-CoA + H2O = (S)-2-succinylamino-6-oxoheptanedioate + CoA [RHEA:17325]
Step 3 of 3: succinyl-diaminopimelate desuccinylase (EC 3.5.1.18). Genes: dapE (ND2E_0887, A0A099K8W2)
  N-succinyl-(2S,6S)-2,6-diaminopimelate + H2O = (2S,6S)-2,6-diaminopimelate + succinate [RHEA:22608]

Sub-pathway: DL-2,6-diaminopimelate from LL-2,6-diaminopimelate
Step 1 of 1: diaminopimelate epimerase (EC 5.1.1.7). Genes: dapF (ND2E_2766, A0A099KS80)
  (2S,6S)-2,6-diaminopimelate = meso-2,6-diaminopimelate [RHEA:15393]

Sub-pathway: L-lysine from DL-2,6-diaminopimelate
Step 1 of 1: diaminopimelate decarboxylase (EC 4.1.1.20). Genes: lysA (ND2E_0698, A0A099KAB0)
  meso-2,6-diaminopimelate + H(+) = L-lysine + CO2 [RHEA:15101]

Pathway: L-lysine biosynthesis via DAP pathway (amino-acid biosynthesis) in Colwellia psychrerythraea.
